Organism: Beta vulgaris
Source: MapMan bin assignment (PLAZA 5.0)

Genes assigned to this bin (2):
- EL10Ac4g07824
- EL10Ac4g08531

MapMan bin: Protein biosynthesis > organelle machinery > translation initiation > initiation factor (IF-2)
Identifier: 17.7.3.3
Parent bin: Protein biosynthesis > organelle machinery > translation initiation
